N-acetylmuramate degradation in Jiulongibacter sediminis

Class: Amino-sugar metabolism. Proteins placed by automatic annotation (unreviewed entries).

Member: N-acetylmuramic acid 6-phosphate etherase (EC 4.2.1.126). Genes: murQ (AFM12_07945, A0A0P7C7W1)
  N-acetyl-D-muramate 6-phosphate + H2O = N-acetyl-D-glucosamine 6-phosphate + (R)-lactate [RHEA:26410]
